L-tyrosine biosynthesis in Lactiplantibacillus mudanjiangensis

Class: Amino-acid biosynthesis. Proteins placed by automatic annotation (unreviewed entries).

Sub-pathway: (4-hydroxyphenyl)pyruvate from prephenate (NAD(+) route)
Step 1 of 1: prephenate dehydrogenase (EC 1.3.1.12). Genes: MUDAN_MDHGFNIF_03242 (A0A660E3Y6)
  prephenate + NAD(+) = 3-(4-hydroxyphenyl)pyruvate + CO2 + NADH [RHEA:13869]
